Cell cycle organisation > DNA replication > initiation > MCM8-9 auxiliary complex
Zea mays, MapMan bin assignment (PLAZA 5.0)

Identifier: 13.2.2.2
Parent bin: Cell cycle organisation > DNA replication > initiation
Child terms with annotated genes: Cell cycle organisation > DNA replication > initiation > MCM8-9 auxiliary complex > component MCM9 (1)

Cell cycle organisation > DNA replication > initiation > MCM8-9 auxiliary complex > component MCM9 (1):
- LOC103631348 (probable DNA helicase MCM9)
